MapMan bin: Protein biosynthesis > ribosome biogenesis > small ribosomal subunit (SSU) > SSU proteome > component eS25
Species: Zea mays
Database: MapMan bin assignment (MapMan store resource 537)
Identifier: 17.1.3.1.27
Parent bin: Protein biosynthesis > ribosome biogenesis > small ribosomal subunit (SSU) > SSU proteome

Genes assigned to this bin (4):
LOC100193720, LOC100280801, LOC100283674, LOC103634185
